# Arginine and proline metabolism - Kushneria konosiri
KEGG pathway kus00330
Organism: Kushneria konosiri (Prokaryotes > Bacteria > other Gammaproteobacteria > Kushneria)
Derived from the reference map by orthology, which does not show that the pathway is active here.
Class: Metabolism > Amino acid metabolism

## Proline biosynthesis, glutamate => proline (module M00015, complete in this genome)
Step 1: L-Glutamate => L-Glutamyl 5-phosphate. ATP + L-Glutamate <=> ADP + L-Glutamyl 5-phosphate (R00239, EC 2.7.2.11). Catalysed by glutamate 5-kinase: B9G99_09550.
Step 2: L-Glutamyl 5-phosphate => L-Glutamate 5-semialdehyde. L-Glutamate 5-semialdehyde + Orthophosphate + NADP+ <=> L-Glutamyl 5-phosphate + NADPH + H+ (R03313, EC 1.2.1.41). Catalysed by glutamate-5-semialdehyde dehydrogenase: B9G99_13700.
Step 3: L-Glutamate 5-semialdehyde <=> (S)-1-Pyrroline-5-carboxylate. L-Glutamate 5-semialdehyde <=> (S)-1-Pyrroline-5-carboxylate + H2O (R03314). Non-enzymatic.
Step 4: (S)-1-Pyrroline-5-carboxylate <=> L-Proline. L-Proline + NADP+ <=> (S)-1-Pyrroline-5-carboxylate + NADPH + H+ (R01251, EC 1.5.1.2). Catalysed by pyrroline-5-carboxylate reductase: B9G99_03785.

## Proline degradation, proline => glutamate (module M00970, complete in this genome)
Step 1: L-Proline => (S)-1-Pyrroline-5-carboxylate. L-Proline + Quinone <=> (S)-1-Pyrroline-5-carboxylate + Hydroquinone (R01253, EC 1.5.5.2). Catalysed by RHH-type transcriptional regulator, proline utilization regulon repressor / proline dehydrogenase / delta 1-pyrroline-5-carboxylate dehydrogenase: B9G99_13025.
Step 2: (S)-1-Pyrroline-5-carboxylate <=> L-Glutamate 5-semialdehyde. L-Glutamate 5-semialdehyde <=> (S)-1-Pyrroline-5-carboxylate + H2O (R03314). Non-enzymatic.
Step 3: L-Glutamate 5-semialdehyde => L-Glutamate. L-Glutamate 5-semialdehyde + NADP+ + H2O <=> L-Glutamate + NADPH + H+ (R13148, EC 1.2.1.88). Catalysed by RHH-type transcriptional regulator, proline utilization regulon repressor / proline dehydrogenase / delta 1-pyrroline-5-carboxylate dehydrogenase: B9G99_13025.

## Arginine succinyltransferase pathway, arginine => glutamate (module M00879, partly present)
Step 1: L-Arginine => N2-Succinyl-L-arginine. Succinyl-CoA + L-Arginine <=> CoA + N2-Succinyl-L-arginine (R00832, EC 2.3.1.109). Catalysed by arginine N-succinyltransferase: B9G99_10270, B9G99_10275.
Step 2: N2-Succinyl-L-arginine => N2-Succinyl-L-ornithine. N2-Succinyl-L-arginine + 2 H2O <=> N2-Succinyl-L-ornithine + CO2 + 2 Ammonia (R04189, EC 3.5.3.23). Catalysed by succinylarginine dihydrolase: B9G99_10285.
Step 3: N2-Succinyl-L-ornithine => N-Succinyl-L-glutamate 5-semialdehyde. Reaction R04217. No gene is listed for this step.
Step 4: N-Succinyl-L-glutamate 5-semialdehyde => N-Succinyl-L-glutamate. N-Succinyl-L-glutamate 5-semialdehyde + NAD+ + H2O <=> N-Succinyl-L-glutamate + NADH + H+ (R05049, EC 1.2.1.71). Catalysed by succinylglutamic semialdehyde dehydrogenase: B9G99_10280.
Step 5: N-Succinyl-L-glutamate => L-Glutamate. N-Succinyl-L-glutamate + H2O <=> L-Glutamate + Succinate (R00411, EC 3.5.1.96). Catalysed by succinylglutamate desuccinylase: B9G99_10345.

## Polyamine biosynthesis, arginine => agmatine => putrescine => spermidine (module M00133, partly present)
Step 1: L-Arginine => Agmatine. L-Arginine <=> Agmatine + CO2 (R00566, EC 4.1.1.19). Catalysed by arginine decarboxylase: B9G99_08595.
Step 2: Agmatine => Putrescine. Agmatine + H2O <=> Putrescine + Urea (R01157, EC 3.5.3.11). Catalysed by agmatinase: B9G99_10785.
Step 3: New starting compound: S-Adenosyl-L-methionine => S-Adenosylmethioninamine. Reaction R00178. No gene is listed for this step.
Step 4: S-Adenosylmethioninamine + Putrescine => Spermidine. Reaction R01920. No gene is listed for this step.

## Further reactions
- N4-Acetylaminobutanal => 4-Acetamidobutanoate. N4-Acetylaminobutanal + NAD+ + H2O <=> 4-Acetamidobutanoate + NADH + H+ (R05050, EC 1.2.1.3). Catalysed by aldehyde dehydrogenase (NAD+): B9G99_06675.
- gamma-L-Glutamylputrescine => gamma-Glutamyl-gamma-aminobutyraldehyde. gamma-L-Glutamylputrescine + H2O + Oxygen <=> gamma-Glutamyl-gamma-aminobutyraldehyde + Ammonia + Hydrogen peroxide (R07415, EC 1.4.3.-). Catalysed by gamma-glutamylputrescine oxidase: B9G99_16480, B9G99_16515.
- (S)-1-Pyrroline-5-carboxylate <=> L-Proline. L-Proline + NAD+ <=> (S)-1-Pyrroline-5-carboxylate + NADH + H+ (R01248, EC 1.5.1.2). Catalysed by pyrroline-5-carboxylate reductase: B9G99_03785.
- L-Arginine => L-Ornithine. L-Arginine + H2O <=> L-Ornithine + Urea (R00551, EC 3.5.3.1). Catalysed by arginase: B9G99_05430.
- 4-Guanidinobutanamide => 4-Guanidinobutanoate. 4-Guanidinobutanamide + H2O <=> 4-Guanidinobutanoate + Ammonia (R03180, EC 3.5.1.4). Catalysed by amidase: B9G99_09290, B9G99_07720.
- Octopine => L-Arginine. Octopine + H2O + Acceptor <=> L-Arginine + Pyruvate + Reduced acceptor (R12707). Catalysed by octopine oxidase subunit A: B9G99_11220; octopine oxidase subunit B: B9G99_11230.
- N-Carbamoylputrescine => Putrescine. N-Carbamoylputrescine + H2O <=> Putrescine + CO2 + Ammonia (R01152, EC 3.5.1.53). Catalysed by N-carbamoylputrescine amidase: B9G99_13890.
- 4-Aminobutyraldehyde => 4-Aminobutanoate. 4-Aminobutyraldehyde + NADP+ + H2O <=> 4-Aminobutanoate + NADPH + H+ (R01986, EC 1.2.1.3). Catalysed by aldehyde dehydrogenase (NAD+): B9G99_06675.
- 4-Aminobutyraldehyde => 4-Aminobutanoate. 4-Aminobutyraldehyde + NAD+ + H2O <=> 4-Aminobutanoate + NADH + H+ (R02549, EC 1.2.1.3). Catalysed by aldehyde dehydrogenase (NAD+): B9G99_06675.
- Carboxyspermidine => Spermidine. Carboxyspermidine <=> Spermidine + CO2 (R09081, EC 4.1.1.96). Catalysed by carboxynorspermidine decarboxylase: B9G99_01340.
- Creatine => Urea + Sarcosine. Creatine + H2O <=> Sarcosine + Urea (R01566, EC 3.5.3.3). Catalysed by creatinase: B9G99_06170.
- Creatinine <=> Creatine. Creatinine + H2O <=> Creatine (R01884, EC 3.5.2.10). Catalysed by creatinine amidohydrolase: B9G99_06180.
- Creatinine => N-Methylhydantoin. Creatinine + H2O <=> N-Methylhydantoin + Ammonia (R02922, EC 3.5.4.21). Catalysed by cytosine/creatinine deaminase: B9G99_07895.
- L-Glutamate 5-semialdehyde => L-Glutamate. L-Glutamate 5-semialdehyde + NAD+ + H2O <=> L-Glutamate + NADH + H+ (R00245, EC 1.2.1.88). Catalysed by RHH-type transcriptional regulator, proline utilization regulon repressor / proline dehydrogenase / delta 1-pyrroline-5-carboxylate dehydrogenase: B9G99_13025.
- (S)-1-Pyrroline-5-carboxylate => L-Glutamate. (S)-1-Pyrroline-5-carboxylate + NAD+ + 2 H2O <=> L-Glutamate + NADH + H+ (R00707, EC 1.2.1.88). Catalysed by RHH-type transcriptional regulator, proline utilization regulon repressor / proline dehydrogenase / delta 1-pyrroline-5-carboxylate dehydrogenase: B9G99_13025.
- L-1-Pyrroline-3-hydroxy-5-carboxylate => Hydroxyproline. Hydroxyproline + NAD+ <=> L-1-Pyrroline-3-hydroxy-5-carboxylate + NADH + H+ (R03291, EC 1.5.1.2). Catalysed by pyrroline-5-carboxylate reductase: B9G99_03785.
- L-1-Pyrroline-3-hydroxy-5-carboxylate => Hydroxyproline. Hydroxyproline + NADP+ <=> L-1-Pyrroline-3-hydroxy-5-carboxylate + NADPH + H+ (R03293, EC 1.5.1.2). Catalysed by pyrroline-5-carboxylate reductase: B9G99_03785.
- L-4-Hydroxyglutamate semialdehyde => L-erythro-4-Hydroxyglutamate. L-erythro-4-Hydroxyglutamate + NADH + H+ <=> L-4-Hydroxyglutamate semialdehyde + NAD+ + H2O (R05051, EC 1.2.1.88). Catalysed by RHH-type transcriptional regulator, proline utilization regulon repressor / proline dehydrogenase / delta 1-pyrroline-5-carboxylate dehydrogenase: B9G99_13025.
- L-erythro-4-Hydroxyglutamate => (4R)-4-Hydroxy-2-oxoglutarate. L-erythro-4-Hydroxyglutamate + 2-Oxoglutarate <=> (4R)-4-Hydroxy-2-oxoglutarate + L-Glutamate (R05052, EC 2.6.1.1). Catalysed by aspartate aminotransferase: B9G99_06645; aspartate aminotransferase: B9G99_13415.
- L-erythro-4-Hydroxyglutamate => (4R)-4-Hydroxy-2-oxoglutarate. D-Aspartate + (4R)-4-Hydroxy-2-oxoglutarate <=> Oxaloacetate + L-erythro-4-Hydroxyglutamate (R05053, EC 2.6.1.21). Catalysed by D-alanine transaminase: B9G99_09510.
- L-1-Pyrroline-3-hydroxy-5-carboxylate => L-erythro-4-Hydroxyglutamate. L-1-Pyrroline-3-hydroxy-5-carboxylate + NAD+ + 2 H2O <=> L-erythro-4-Hydroxyglutamate + NADH + H+ (R04444, EC 1.2.1.88). Catalysed by RHH-type transcriptional regulator, proline utilization regulon repressor / proline dehydrogenase / delta 1-pyrroline-5-carboxylate dehydrogenase: B9G99_13025.
- L-1-Pyrroline-3-hydroxy-5-carboxylate => L-erythro-4-Hydroxyglutamate. L-1-Pyrroline-3-hydroxy-5-carboxylate + NADP+ + 2 H2O <=> L-erythro-4-Hydroxyglutamate + NADPH + H+ (R04445, EC 1.2.1.88). Catalysed by RHH-type transcriptional regulator, proline utilization regulon repressor / proline dehydrogenase / delta 1-pyrroline-5-carboxylate dehydrogenase: B9G99_13025.
- Carboxynorspermidine => Norspermidine. Carboxynorspermidine <=> Norspermidine + CO2 (R09082, EC 4.1.1.96). Catalysed by carboxynorspermidine decarboxylase: B9G99_01340.

## Modules complete in this genome
- Proline biosynthesis, glutamate => proline (M00015)
- Proline degradation, proline => glutamate (M00970)
